Protein ubiquitination in Horornis vulcanius

Class: Protein modification. Proteins placed by automatic annotation (unreviewed entries).

Other members. Genes: Rnf152_0 (HORVUL_R02444, A0A7L3M1G4), Asb2 (HORVUL_R00536, A0A7L3M1W5), Ube4b (HORVUL_R00033, A0A7L3M2F0), Nedd4_0 (HORVUL_R04716, A0A7L3M2Q8), Asb9 (HORVUL_R05098, A0A7L3M360), Dtx3l_0 (HORVUL_R06353, A0A7L3M4S3), Rad18 (HORVUL_R01641, A0A7L3M5N0), Fbxo5 (HORVUL_R03240, A0A7L3M662), Uhrf1 (HORVUL_R03865, A0A7L3M6M7), Fbxo32 (HORVUL_R00351, A0A7L3M6X5), Asb11 (HORVUL_R04029, A0A7L3M7B9), Mib2_0 (HORVUL_R05854, A0A7L3M7Z5), Fbxo25 (HORVUL_R04319, A0A7L3M8U2), Asb4 (HORVUL_R01744, A0A7L3MA96), Klhl22 (HORVUL_R01069, A0A7L3MAK2), Socs1_0 (HORVUL_R02283, A0A7L3MCG2), Anapc5 (HORVUL_R05189, A0A7L3MCS6), Znrf3_0 (HORVUL_R05921, A0A7L3MEI1), Rnf185 (HORVUL_R08066, A0A7L3MF67), Socs5 (HORVUL_R02295, A0A7L3MG60), Kctd21 (HORVUL_R02148, A0A7L3MGD5), Smurf1 (HORVUL_R05028, A0A7L3MGU4), Rnf138 (HORVUL_R05455, A0A7L3MGZ9), Asb14 (HORVUL_R08153, A0A7L3MHC0), Rnf20 (HORVUL_R05901, A0A7L3MHK8), Sh3rf3 (HORVUL_R06676, A0A7L3MHZ3), Fbxo45 (HORVUL_R00926, A0A7L3MI64), Traf6 (HORVUL_R09367, A0A7L3MJW1), Ifi35 (HORVUL_R11342, A0A7L3MLK0), Mylip (HORVUL_R05756, A0A7L3MM32), Rnf182 (HORVUL_R05276, A0A7L3MMH9), Siah2 (HORVUL_R01287, A0A7L3MMQ9), Socs4 (HORVUL_R05309, A0A7L3MN68), Rnf146 (HORVUL_R08628, A0A7L3MP47), Siah1 (HORVUL_R02578, A0A7L3MPI2), Cish (HORVUL_R09599, A0A7L3MQC9), Klhl21 (HORVUL_R00502, A0A7L3MR11), Asb6 (HORVUL_R00597, A0A7L3MRH9), Rnf114 (HORVUL_R06902, A0A7L3MRL2), Prpf19 (HORVUL_R02641, A0A7L3MRT5), Dtx3l_1 (HORVUL_R01501, A0A7L3MS12), Ddb1_1 (HORVUL_R08820, A0A7L3MSA7), Socs3 (HORVUL_R02946, A0A7L3MTN4), Cbll1 (HORVUL_R05836, A0A7L3MTQ2), Neurl2 (HORVUL_R05407, A0A7L3MU07), Klhl25 (HORVUL_R09049, A0A7L3MU72)
